Carbohydrate-active enzymes of one genome, by CAZy family (locus or protein name [GenBank protein]).
Glycoside Hydrolases (GH) in 55 proteins; GlycosylTransferases (GT) in 47 proteins; Carbohydrate Esterases (CE) in 6 proteins; Carbohydrate-Binding Modules (CBM) in 8 proteins

GH1 (2): C9E41_06070 [QCN40252.1]; C9E41_05020 [QCN35919.1]
GH2 (2): C9E41_23705 (LacZ) [QCN39200.1]; C9E41_03990 [QCN35742.1]
GH3 (2): C9E41_09145 [QCN36669.1]; C9E41_17400 [QCN38100.1]
GH4 (3): C9E41_12240 [QCN37201.1]; C9E41_00320 [QCN35071.1]; C9E41_27270 [QCN39837.1]
GH8 (1): C9E41_01475 [QCN35282.1]
GH13 (5): C9E41_15240 (fragment) [QCN37722.1]; C9E41_11030 [QCN36988.1]; C9E41_01215 [QCN35236.1]; C9E41_15235 (fragment) [QCN37721.1]; C9E41_26600 (TreC) [QCN39717.1]
GH23 (4): C9E41_25875 [QCN39590.1]; C9E41_04650 [QCN35850.1]; C9E41_16330 [QCN37906.1]; C9E41_06915 [QCN36256.1]
GH23+CBM50+CBM50 (1): C9E41_24685 [QCN39373.1]
GH24 (12): C9E41_21325 [QCN38781.1]; C9E41_06500 (fragment) [QCN36186.1]; C9E41_10635 [QCN36918.1]; C9E41_13265 [QCN37380.1]; C9E41_19865 [QCN38521.1]; C9E41_14830 [QCN37651.1]; C9E41_09420 [QCN36719.1]; C9E41_17145 [QCN38054.1]; C9E41_18855 [QCN38343.1]; C9E41_19295 [QCN38417.1]; C9E41_13635 [QCN37439.1]; C9E41_15775 [QCN37815.1]
GH25 (1): C9E41_09715 [QCN36771.1]
GH31 (2): C9E41_28680 [QCN40089.1]; C9E41_00780 [QCN35154.1]
GH32 (1): C9E41_07905 [QCN36437.1]
GH37 (1): C9E41_01545 (TreF) [QCN35293.1]
GH63 (1): C9E41_03970 [QCN35738.1]
GH65 (1): C9E41_15200 [QCN37715.1]
GH73 (1): C9E41_17535 (FlgJ) [QCN38127.1]
GH77 (1): C9E41_02305 [QCN35439.1]
GH102 (1): C9E41_05575 [QCN36017.1]
GH103 (1): C9E41_06145 [QCN36123.1]
GH104 (1): C9E41_16680 [QCN37968.1]
GH127 (1): C9E41_01185 [QCN35230.1]
GH186 (2): C9E41_17700 (MdoG) [QCN40364.1]; C9E41_14485 (MdoD) [QCN37590.1]
GHnc (4): C9E41_00560 (EtgA) [QCN35115.1]; C9E41_05350 [QCN35978.1]; C9E41_01220 [QCN35237.1]; C9E41_17455 [QCN38111.1]
GT1 (1): C9E41_17990 [QCN38201.1]
GT2 (10): C9E41_00980 [QCN35192.1]; C9E41_18535 (PgaC) [QCN38288.1]; C9E41_17695 [QCN38157.1]; C9E41_10035 [QCN36831.1]; C9E41_10025 [QCN36829.1]; C9E41_01465 (BcsA) [QCN35280.1]; C9E41_09930 [QCN36810.1]; C9E41_08450 [QCN36540.1]; C9E41_01925 [QCN35364.1]; C9E41_09950 [QCN36814.1]
GT4 (6): C9E41_29500 [QCN40481.1]; C9E41_09975 (WcaI) [QCN36819.1]; C9E41_00940 [QCN35184.1]; C9E41_00915 [QCN35179.1]; C9E41_10005 (WcaL) [QCN36825.1]; C9E41_10050 [QCN36833.1]
GT5 (1): C9E41_02225 [QCN35423.1]
GT8 (2): C9E41_00935 [QCN35183.1]; C9E41_00925 [QCN35181.1]
GT9 (3): C9E41_00910 [QCN35178.1]; C9E41_00955 [QCN35187.1]; C9E41_00950 [QCN35186.1]
GT19 (1): C9E41_24835 [QCN39395.1]
GT20 (1): C9E41_11350 [QCN37039.1]
GT26 (1): C9E41_29130 [QCN40163.1]
GT28 (1): C9E41_25325 (MurG) [QCN39490.1]
GT30 (1): C9E41_00905 [QCN35177.1]
GT35 (2): C9E41_02230 [QCN35424.1]; C9E41_02300 [QCN35438.1]
GT44 (3): C9E41_04530 (fragment) [QCN35835.1]; C9E41_29915 (ToxB) [QCN40544.1]; C9E41_04535 [QCN35836.1]
GT51 (4): C9E41_02425 [QCN35461.1]; C9E41_25005 (MrcB) [QCN39427.1]; C9E41_03295 [QCN35618.1]; C9E41_07115 [QCN36296.1]
GT56 (1): C9E41_29140 [QCN40165.1]
GT83 (1): C9E41_08435 [QCN36537.1]
GT119 (2): C9E41_22195 [QCN38923.1]; C9E41_25330 [QCN39491.1]
GT120 (1): C9E41_29135 [QCN40164.1]
GT121 (1): C9E41_00945 [QCN35185.1]
GTnc (4): C9E41_09940 (WcaC) [QCN36812.1]; C9E41_22610 (NfrB) [QCN39000.1]; C9E41_21195 [QCN38759.1]; C9E41_04550 (NleB) [QCN35838.1]
CE4+GH153 (1): C9E41_18530 [QCN38287.1]
CE8 (1): C9E41_21445 [QCN38798.1]
CE9 (2): C9E41_03675 (NagA) [QCN35687.1]; C9E41_21995 [QCN38895.1]
CE11 (1): C9E41_25295 (LpxC) [QCN39484.1]
CEnc (1): C9E41_26340 [QCN39673.1]
CBM34+GH13 (1): C9E41_23395 [QCN39144.1]
CBM48+GH13 (2): C9E41_02215 [QCN35421.1]; C9E41_02210 [QCN35420.1]
CBM50 (4): C9E41_05210 [QCN35954.1]; C9E41_11550 [QCN37076.1]; C9E41_06340 [QCN36157.1]; C9E41_05950 [QCN36089.1]

The entry described above is Escherichia coli 112.